Amino acids and related molecules in Arcobacter cibarius LMG 21996
Subsystem of EMBL GEMs Arcobacter cibarius LMG 21996, a genome-scale metabolic model of Arcobacter cibarius LMG 21996. It holds 10 reactions and 9 genes.
The model file names no subsystems; reactions are grouped by the subsystem or pathway that their identifiers have in BiGG, VMH, KEGG or MetaCyc, so a group may be only a fragment of its pathway.

- N2-Acetyl-L-ornithine + H2O → Acetate + L Ornithine in the cytosol. Acetylornithine deacetylase (EC 3.5.1.14, 3.5.1.16), no gene assigned.
- Carbamoyl phosphate + L Ornithine ⇌ L-Citrulline + H+ + Phosphate in the cytosol. Ornithine carbamoyltransferase (EC 2.1.3.3), encoded by WP_024775053.1.
- N2-Acetyl-L-ornithine + L-Glutamate ⇌ N-Acetyl-L-glutamate + L Ornithine in the cytosol. Ornithine transacetylase (EC 2.3.1.35), encoded by WP_024775423.1.
- (R)-2,3-Dihydroxy-3-methylpentanoate → H2O + R 2 Oxo 3 methylpentanoate in the cytosol. Dihydroxy acid dehydratase  2 3 dihydroxy 3 methylpentanoate, encoded by WP_024775614.1.
- H2O + L-Isoleucine + Nicotinamide adenine dinucleotide ⇌ H+ + Nicotinamide adenine dinucleotide - reduced + Ammonium + R 2 Oxo 3 methylpentanoate in the cytosol. Isoleucine dehydrogenase (EC 1.4.1.20, 1.4.1.9), no gene assigned.
- L-Glutamine + 5-[(5-phospho-1-deoxyribulos-1-ylamino)methylideneamino]-1-(5-phosphoribosyl)imidazole-4-carboxamide → 5-Amino-1-(5-Phospho-D-ribosyl)imidazole-4-carboxamide + D-erythro-1-(Imidazol-4-yl)glycerol 3-phosphate + L-Glutamate + 2 H+ in the cytosol. Imidazole glycerol 3 phosphate synthase (EC 2.4.2.-, 4.1.3.-, 4.3.2.), encoded by WP_024774318.1.
- L-Glutamate + 3-(Imidazol-4-yl)-2-oxopropyl phosphate → 2-Oxoglutarate + H+ + L-Histidinol phosphate in the cytosol. Histidinol phosphate transaminase (EC 2.6.1.9), encoded by WP_024774862.1 or WP_024775641.1.
- H+ + H2O + 1-(5-Phosphoribosyl)-AMP → 1-(5-Phosphoribosyl)-5-[(5-phosphoribosylamino)methylideneamino]imidazole-4-carboxamide in the cytosol. Phosphoribosyl AMP cyclohydrolase (EC 3.5.4.19), encoded by WP_024774338.1.
- H2O + D-O-Phosphoserine → Phosphate + D-Serine in the cytosol. PSP D (EC 3.1.3.3), encoded by WP_024774539.1.
- L-Cysteine + H2O → H+ + Hydrogen sulfide + Ammonium + Pyruvate in the cytosol. Tryptophanase  L cysteine (EC 4.4.1.1, 4.4.1.28, 4.4.1.8), encoded by WP_024774753.1.